AGORA2 Alistipes onderdonkii ERR1203947, a genome-scale metabolic model of Alistipes onderdonkii ERR1203947: subsystems with one or two reactions

Aminobenzoate degradation
1. 4-Nitrophenyl phosphate phosphohydrolase (4NTPPH2), EC 3.1.3.1, 3.1.3.2, 3.1.3.41
   4-nitrophenyl phosphate(2-) + H2O => H+ + phosphate + 4-Hydroxynitrobenzene, p-Nitrophenol  (cytosol)
   Genes: ERR1203947.contigs.RAST.CDS.2289 or ERR1203947.contigs.RAST.CDS.2130

Pentose and glucuronate interconversions
1. arabinose-5-phosphate isomerase (A5PISO), EC 5.3.1.13
   D-ribulose 5-phosphate(2-) <=> D-Arabinose 5-phosphate  (cytosol)
   Genes: ERR1203947.contigs.RAST.CDS.3119
2. Rhamnulokinase (RMK2), EC 2.7.1.5
   ATP + L-xylulose <=> ADP + H+ + L-Xylulose 1-phosphate  (cytosol)
   Genes: ERR1203947.contigs.RAST.CDS.1375

Glutathione metabolism
1. Alanyl Aminopeptidase (Cys-Gly) (AMPTASECG), EC 3.4.11.1, 3.4.11.2, 3.4.11.23, 3.4.13.-, 3.4.13.18
   L-cysteinylglycine + H2O => L-cysteine + Glycine  (cytosol)
   Genes: ERR1203947.contigs.RAST.CDS.1595 or (ERR1203947.contigs.RAST.CDS.2273 or ERR1203947.contigs.RAST.CDS.2495)
2. Gamma-glutamyltransferase (GGTA), EC 2.3.2.2
   L-cysteinylglycine + L-glutamate => Reduced glutathione + H2O  (cytosol)

Beta-alanine metabolism
1. Aspartate 1-Decarboxylase (ASP1DC), EC 4.1.1.11, 4.1.1.15
   L-aspartate + H+ => beta-alanine + CO2  (cytosol)
   Genes: ERR1203947.contigs.RAST.CDS.3134

Butanoate metabolism
1. Butyrate kinase, reversible (BUTKr), EC 2.7.2.7
   ATP + Butyrate <=> ADP + Butanoyl phosphate  (cytosol)
   Genes: ERR1203947.contigs.RAST.CDS.695
2. Phosphate butyryltransferase (EC 2.3.1.19) (PBUTT)
   Butanoyl-CoA + phosphate <=> Butanoyl phosphate + CoA  (cytosol)
   Genes: ERR1203947.contigs.RAST.CDS.694

Benzoate degradation
1. 4-carboxymuconolactone decarboxylase (CMLDC), EC 4.1.1.44
   2-Carboxy-2,5-dihydro-5-oxofuran-2-acetate + H+ => 5-Oxo-4,5-dihydrofuran-2-acetate + CO2  (cytosol)
   Genes: ERR1203947.contigs.RAST.CDS.1839 or ERR1203947.contigs.RAST.CDS.2628

Methane metabolism
1. Coenzyme B:coenzyme M:methanophenazine oxidoreductase (COBCOMOX), EC 1.8.98.1
   CoM-S-S-CoB + Dihydromethanophenazine <=> Coenzyme B + Coenzyme M + Methanophenazine  (cytosol)
   Genes: ERR1203947.contigs.RAST.CDS.2886 or ERR1203947.contigs.RAST.CDS.2885 or ERR1203947.contigs.RAST.CDS.2887

Nucleotide sugar metabolism
1. Glucose-1-Phosphate Thymidylyltransferase (G1PTT), EC 2.7.7.24
   dTTP + D-Glucose 1-phosphate + H+ => dTDP-glucose(2-) + Diphosphate  (cytosol)
   Genes: ERR1203947.contigs.RAST.CDS.558 or ERR1203947.contigs.RAST.CDS.1393
2. DTDPglucose 4, 6-Dehydratase (TDPGDH), EC 4.2.1.46
   dTDP-glucose(2-) => dTDP-4-dehydro-6-deoxy-alpha-D-glucose(2-) + H2O  (cytosol)
   Genes: ERR1203947.contigs.RAST.CDS.768 or ERR1203947.contigs.RAST.CDS.84 or ERR1203947.contigs.RAST.CDS.1042

tRNA Charging
1. Glutamyl-tRNA synthetase (GLUTRS), EC 6.1.1.17
   ATP + L-glutamate + tRNA (Glu) => AMP + L-Glutamyl-tRNA(Glu) + Diphosphate  (cytosol)
   Genes: ERR1203947.contigs.RAST.CDS.2282

Tetrahydrobiopterin metabolism
1. GTP Cyclohydrolase I (GTPCI), EC 3.5.4.16
   GTP + H2O => 7,8-dihydroneopterin 3-triphosphate(4-) + Formate + H+  (cytosol)
   Genes: ERR1203947.contigs.RAST.CDS.1254

Miscellaneous
1. Carboxylic Acid Dissociation (H2CO3D), EC 4.2.1.1
   CO2 + H2O <=> H+ + Bicarbonate  (cytosol)

Drug metabolism
1. H+/K+ Gastric/Non-Gastric P-ATPase And ABC ATPase, periplasmatic (HKtpp), EC 3.6.3.10, 3.6.3.12
   ATP [cytosol] + H2O [cytosol] + potassium [periplasm] => ADP [cytosol] + H+ [periplasm] + potassium [cytosol] + phosphate [cytosol]

Squalene and cholesterol synthesis
1. Isopentenyl-Diphosphate D-Isomerase (IPDDI), EC 5.3.3.2
   Isopentenyl diphosphate <=> Dimethylallyl diphosphate  (cytosol)
   Genes: ERR1203947.contigs.RAST.CDS.2051

Glyoxylate and dicarboxylate metabolism
1. lacaldehyde reductase (S-propane-1,2-diol forming) (LCARS), EC 1.1.1.77
   H+ + (S)-lactaldehyde + NADH <=> (S)-propane-1,2-diol + NAD+  (cytosol)
   Genes: ERR1203947.contigs.RAST.CDS.1377
2. Phosphoglycolate Phosphatase (PGLYCP), EC 3.1.3.18
   2-phosphonatoglycolate(3-) + H2O => glycolate + phosphate  (cytosol)
   Genes: ERR1203947.contigs.RAST.CDS.2875

Unassigned
1. Oxaloacetate Decarboxylase (OAADC), EC 1.1.1.38, 1.1.1.40, 4.1.1.-, 4.1.1.3
   H+ + Oxaloacetate => CO2 + Pyruvate  (cytosol)
   Genes: ERR1203947.contigs.RAST.CDS.912 or ERR1203947.contigs.RAST.CDS.858

Oxidative phosphorylation
1. Inorganic Diphosphatase (PPA), EC 3.6.1.1
   H2O + Diphosphate => H+ + 2 phosphate  (cytosol)
2. Inorganic Triphosphatase (PPA2), EC 3.6.1.25
   H2O + triphosphate(5-) => H+ + phosphate + Diphosphate  (cytosol)

Others
1. NADPH protein-disulfide oxidoreductase (PRODTHLOX)
   NADP+ + Protein dithiol <=> H+ + NADPH + Protein disulfide  (cytosol)
   Genes: ERR1203947.contigs.RAST.CDS.2897

Thiamine metabolism
1. thiamine kinase (TMK), EC 2.7.1.89
   ATP + Thiamin => ADP + H+ + Thiamin monophosphate  (cytosol)
2. thiamine-phosphate kinase (TMPK), EC 2.7.4.16
   ATP + Thiamin monophosphate => ADP + Thiamine diphosphate  (cytosol)
   Genes: ERR1203947.contigs.RAST.CDS.1861 or ERR1203947.contigs.RAST.CDS.700

Sulfur metabolism
1. Thioredoxin reductase (EC 1.8.1.9) (TRDRr)
   H+ + NADPH + Oxidized thioredoxin <=> NADP+ + Reduced thioredoxin  (cytosol)
   Genes: ERR1203947.contigs.RAST.CDS.1842

Tryptophan metabolism
1. Tryptophanase (L-tryptophan) (TRPAS2), EC 4.1.99.1
   H2O + L-tryptophan <=> Indole + Ammonium + Pyruvate  (cytosol)